A KEGG organism pathway
Organism: Acinetobacter seifertii (Prokaryotes > Bacteria > other Gammaproteobacteria > Acinetobacter)
The steps and any description are KEGG's general ones. This genome's genes are matched to them by orthology.

## Genes
* I8T81_04630: TolC family protein [K12340]
* I8T81_17455: TolC family outer membrane protein [K12340]
* gspD (I8T81_17385): type II secretion system secretin GspD [K02453]
* I8T81_17390: general secretion pathway protein [K02452]
* gspF (I8T81_16900): type II secretion system inner membrane protein GspF [K02455]
* I8T81_10725: type II secretion system protein [K02456]
* gspG (I8T81_16895): type II secretion system major pseudopilin GspG [K02456]
* gspI (I8T81_10720): type II secretion system minor pseudopilin GspI [K02458]
* gspJ (I8T81_10715): type II secretion system minor pseudopilin GspJ [K02459]
* gspK (I8T81_10710): type II secretion system minor pseudopilin GspK [K02460]
* I8T81_06290: general secretion pathway protein GspL [K02461]
* tadA (I8T81_06090): Flp pilus assembly complex ATPase component TadA [K02454; EC 7.4.2.8]
* gspE (I8T81_15755): type II secretion system ATPase GspE [K02454; EC 7.4.2.8]
* secD (I8T81_02895): protein translocase subunit SecD [K03072]
* secF (I8T81_02890): protein translocase subunit SecF [K03074]
* secE (I8T81_17335): preprotein translocase subunit SecE [K03073]
* secG (I8T81_17100): preprotein translocase subunit SecG [K03075]
* secY (I8T81_02340): preprotein translocase subunit SecY [K03076]
* yajC (I8T81_02900): preprotein translocase subunit YajC [K03210]
* yidC (I8T81_18835): membrane protein insertase YidC [K03217]
* secA (I8T81_03195): preprotein translocase subunit SecA [K03070; EC 7.4.2.8]
* ftsY (I8T81_08080): signal recognition particle-docking protein FtsY [K03110]
* secB (I8T81_16185): protein-export chaperone SecB [K03071]
* ffh (I8T81_15055): signal recognition particle protein [K03106; EC 3.6.5.4]
* I8T81_09600: Sec-independent protein translocase subunit TatA [K03116]
* I8T81_16385: Sec-independent protein translocase subunit TatA [K03116]
* tatB (I8T81_09605): twin-arginine translocase subunit TatB [K03117]
* tatB (I8T81_16390): twin-arginine translocase subunit TatB [K03117]
* tatC (I8T81_09610): twin-arginine translocase subunit TatC [K03118]
* tatC (I8T81_16395): twin-arginine translocase subunit TatC [K03118]
* I8T81_12475: type VI secretion system tip protein VgrG [K11904]
* I8T81_18305: type VI secretion system tip protein VgrG [K11904]
* I8T81_12210: type VI secretion system tube protein Hcp [K11903]
* tssM (I8T81_12185): type VI secretion system membrane subunit TssM [K11891]
* I8T81_12150: DotU family type IV/VI secretion system protein [K11892]
* tssH (I8T81_12165): type VI secretion system ATPase TssH [K11907]

The pathway described above: Bacterial secretion system - Acinetobacter seifertii
KEGG pathway asei03070
Class: Environmental Information Processing > Membrane transport

Gram-negative bacteria secrete a wide range of proteins whose functions include biogenesis of organelles, such as pilli and flagella, nutrient acquisition, virulence, and efflux of drugs and other toxins. Six distinct secretion systems have been shown to mediate protein export through the inner and outer membranes of Gram-negative bacteria. These pathways are highly conserved throughout the Gram-negative bacterial species. In Gram-positive bacteria, secreted proteins are commonly translocated across the single membrane by the Sec pathway or the two-arginine (Tat) pathway.
